Lysine degradation - Naumovozyma dairenensis
KEGG pathway ndi00310
Organism: Naumovozyma dairenensis (Eukaryotes > Fungi > Ascomycetes > Saccharomycetes)
The steps and any description are KEGG's general ones. This genome's genes are matched to them by orthology.
Class: Metabolism > Amino acid metabolism

## Reactions
* 5-Oxopentanoate <=> Glutarate. 5-Oxopentanoate + NAD+ + H2O <=> Glutarate + NADH + H+ (R02401, EC 1.2.1.20). Catalysed by succinate-semialdehyde dehydrogenase / glutarate-semialdehyde dehydrogenase: NDAI0G01630 (NDAI_0G01630).
* Acetoacetyl-CoA => Acetyl-CoA. 2 Acetyl-CoA <=> CoA + Acetoacetyl-CoA (R00238, EC 2.3.1.9). Catalysed by acetyl-CoA C-acetyltransferase: NDAI0E03200 (NDAI_0E03200).
* [Dihydrolipoyllysine-residue succinyltransferase] S-glutaryldihydrolipoyllysine => Glutaryl-CoA. Glutaryl-CoA + Enzyme N6-(dihydrolipoyl)lysine <=> CoA + [Dihydrolipoyllysine-residue succinyltransferase] S-glutaryldihydrolipoyllysine (R02571, EC 2.3.1.61). Catalysed by 2-oxoglutarate dehydrogenase E2 component (dihydrolipoamide succinyltransferase): NDAI0J00970 (NDAI_0J00970).
* Enzyme N6-(dihydrolipoyl)lysine => Enzyme N6-(lipoyl)lysine. Enzyme N6-(dihydrolipoyl)lysine + NAD+ <=> Enzyme N6-(lipoyl)lysine + NADH + H+ (R07618, EC 1.8.1.4). Catalysed by dihydrolipoyl dehydrogenase: NDAI0C06400 (NDAI_0C06400).
* L-Lysine => N6-(L-1,3-Dicarboxypropyl)-L-lysine. N6-(L-1,3-Dicarboxypropyl)-L-lysine + NAD+ + H2O <=> L-Lysine + 2-Oxoglutarate + NADH + H+ (R00715, EC 1.5.1.7). Catalysed by saccharopine dehydrogenase (NAD+, L-lysine forming): NDAI0G05090 (NDAI_0G05090).
* N6-(L-1,3-Dicarboxypropyl)-L-lysine <=> L-2-Aminoadipate 6-semialdehyde. N6-(L-1,3-Dicarboxypropyl)-L-lysine + NADP+ + H2O <=> L-Glutamate + L-2-Aminoadipate 6-semialdehyde + NADPH + H+ (R02315, EC 1.5.1.10). Catalysed by saccharopine dehydrogenase (NADP+, L-glutamate forming): NDAI0K02690 (NDAI_0K02690).
* Protein lysine => Protein N6-methyl-L-lysine. Protein lysine + S-Adenosyl-L-methionine <=> Protein N6-methyl-L-lysine + S-Adenosyl-L-homocysteine (R03875, EC 2.1.1.354, 2.1.1.359, 2.1.1.360, 2.1.1.59). Catalysed by [histone H3]-lysine4 N-trimethyltransferase SETD1: NDAI0B04360 (NDAI_0B04360); [histone H3]-lysine79 N-trimethyltransferase: NDAI0H01750 (NDAI_0H01750); [cytochrome c]-lysine N-methyltransferase: NDAI0C01650 (NDAI_0C01650); [histone H3]-lysine36 N-trimethyltransferase: NDAI0B00260 (NDAI_0B00260).
* Protein N6-methyl-L-lysine => Protein N6,N6-dimethyl-L-lysine. S-Adenosyl-L-methionine + Protein N6-methyl-L-lysine <=> S-Adenosyl-L-homocysteine + Protein N6,N6-dimethyl-L-lysine (R04866, EC 2.1.1.354, 2.1.1.359, 2.1.1.360, 2.1.1.59). Catalysed by [histone H3]-lysine4 N-trimethyltransferase SETD1: NDAI0B04360; [histone H3]-lysine79 N-trimethyltransferase: NDAI0H01750; [cytochrome c]-lysine N-methyltransferase: NDAI0C01650; [histone H3]-lysine36 N-trimethyltransferase: NDAI0B00260.
* Protein N6,N6-dimethyl-L-lysine => Protein N6,N6,N6-trimethyl-L-lysine. S-Adenosyl-L-methionine + Protein N6,N6-dimethyl-L-lysine <=> S-Adenosyl-L-homocysteine + Protein N6,N6,N6-trimethyl-L-lysine (R04867, EC 2.1.1.354, 2.1.1.359, 2.1.1.360, 2.1.1.59). Catalysed by [histone H3]-lysine4 N-trimethyltransferase SETD1: NDAI0B04360; [histone H3]-lysine79 N-trimethyltransferase: NDAI0H01750; [cytochrome c]-lysine N-methyltransferase: NDAI0C01650; [histone H3]-lysine36 N-trimethyltransferase: NDAI0B00260.
* 4-Trimethylammoniobutanal => 4-Trimethylammoniobutanoate. 4-Trimethylammoniobutanal + NAD+ + H2O <=> 4-Trimethylammoniobutanoate + NADH + H+ (R03283, EC 1.2.1.3). Catalysed by aldehyde dehydrogenase (NAD+): NDAI0A03250 (NDAI_0A03250), NDAI0A08890 (NDAI_0A08890), NDAI0E02900 (NDAI_0E02900), NDAI0E04930 (NDAI_0E04930), NDAI0H02390 (NDAI_0H02390), NDAI0H03250 (NDAI_0H03250).
